Acetyl-CoA biosynthesis in Fusarium sarcochroum

Class: Metabolic intermediate biosynthesis. Proteins placed by automatic annotation (unreviewed entries).

Sub-pathway: acetyl-CoA from acetate
Step 1 of 2: acetate kinase (EC 2.7.2.1). Genes: FSARC_14024 (A0A8H4SWU7)
  acetate + ATP = acetyl phosphate + ADP [RHEA:11352]
